A KEGG organism pathway
Organism: Pyrobaculum aerophilum (Prokaryotes > Archaea > Thermoproteota > Pyrobaculum)
The steps and any description are KEGG's general ones. This genome's genes are matched to them by orthology.

[Reactions]
Ubiquinone + NADH + H+ => Ubiquinol + NAD+. Ubiquinone + NADH + H+ + 4 H+ <=> Ubiquinol + NAD+ + 4 H+ (R11945, EC 7.1.1.2). Catalysed by NADH-quinone oxidoreductase subunit A: PAE3520; NADH-quinone oxidoreductase subunit B: PAE2928; NADH-quinone oxidoreductase subunit C: PAE2926.

The pathway described above: Oxidative phosphorylation - Pyrobaculum aerophilum
KEGG pathway pai00190
Class: Metabolism > Energy metabolism

[Modules complete in this genome]
Succinate dehydrogenase, prokaryotes (M00149)
